A KEGG organism pathway
Organism: Sulfolobus sp. E11-6 (Prokaryotes > Archaea > Thermoproteota > Sulfolobus)
Projected from a reference pathway through KEGG orthologs, so not all of it need apply to this organism.

Reaction sequence 1 (genes listed for only part of it):
1) Pyruvate + Thiamin diphosphate => 2-(alpha-Hydroxyethyl)thiamine diphosphate. Reaction R00014. No gene is listed for this step.
2) 2-(alpha-Hydroxyethyl)thiamine diphosphate + Enzyme N6-(lipoyl)lysine => [Dihydrolipoyllysine-residue acetyltransferase] S-acetyldihydrolipoyllysine + Thiamin diphosphate. Reaction R03270. No gene is listed for this step.
3) [Dihydrolipoyllysine-residue acetyltransferase] S-acetyldihydrolipoyllysine <=> Acetyl-CoA + Enzyme N6-(dihydrolipoyl)lysine. Acetyl-CoA + Enzyme N6-(dihydrolipoyl)lysine <=> CoA + [Dihydrolipoyllysine-residue acetyltransferase] S-acetyldihydrolipoyllysine (R02569, EC 2.3.1.12). Catalysed by pyruvate dehydrogenase E2 component (dihydrolipoyllysine-residue acetyltransferase): GFS33_09750.
- Alternative to steps 1-3: Pyruvate => Acetyl-CoA. Pyruvate + CoA + NAD+ <=> Acetyl-CoA + CO2 + NADH + H+ (R00209, EC 1.2.1.104). Catalysed by dihydrolipoyl dehydrogenase: GFS33_09770, GFS33_11725; pyruvate dehydrogenase E2 component (dihydrolipoyllysine-residue acetyltransferase): GFS33_09750. Alternatively: 2 Reduced ferredoxin + Acetyl-CoA + CO2 + 2 H+ <=> 2 Oxidized ferredoxin + Pyruvate + CoA (R01196, EC 1.2.7.1, 1.2.7.11). Catalysed by pyruvate ferredoxin oxidoreductase alpha subunit: GFS33_05455, GFS33_07960; pyruvate ferredoxin oxidoreductase beta subunit: GFS33_05460, GFS33_07810, GFS33_07965; pyruvate ferredoxin oxidoreductase delta subunit: GFS33_05450, GFS33_07800, GFS33_07955; pyruvate ferredoxin oxidoreductase gamma subunit: GFS33_05445, GFS33_07795; 2-oxoglutarate/2-oxoacid ferredoxin oxidoreductase subunit alpha: GFS33_05220; 2-oxoglutarate/2-oxoacid ferredoxin oxidoreductase subunit beta: GFS33_05215.
4) Enzyme N6-(dihydrolipoyl)lysine <=> Enzyme N6-(lipoyl)lysine. Enzyme N6-(dihydrolipoyl)lysine + NAD+ <=> Enzyme N6-(lipoyl)lysine + NADH + H+ (R07618, EC 1.8.1.4). Catalysed by dihydrolipoyl dehydrogenase: GFS33_09770, GFS33_11725.

Reaction sequence 2:
1) Phosphoenolpyruvate + CO2 => Oxaloacetate. Orthophosphate + Oxaloacetate <=> H2O + Phosphoenolpyruvate + CO2 (R00345, EC 4.1.1.31). Catalysed by phosphoenolpyruvate carboxylase: GFS33_07080.
2) Oxaloacetate <=> (S)-Malate. (S)-Malate + NAD+ <=> Oxaloacetate + NADH + H+ (R00342, EC 1.1.1.37). Catalysed by malate dehydrogenase: GFS33_06345.

Further reactions:
- Pyruvate <=> Phosphoenolpyruvate. ATP + Pyruvate + H2O <=> AMP + Phosphoenolpyruvate + Orthophosphate (R00199, EC 2.7.9.2). Catalysed by pyruvate, water dikinase: ppsA (GFS33_12880).
- Phosphoenolpyruvate => Pyruvate. ATP + Pyruvate <=> ADP + Phosphoenolpyruvate (R00200, EC 2.7.1.40). Catalysed by pyruvate kinase: pyk (GFS33_12395).
- Acetyl phosphate => Acetate. Acetyl phosphate + H2O <=> Acetate + Orthophosphate (R00317, EC 3.6.1.7). Catalysed by acylphosphatase: GFS33_12865.
- Acetate <=> Acetyl-CoA. ATP + Acetate + CoA <=> ADP + Acetyl-CoA + Orthophosphate (R00229, EC 6.2.1.13). Catalysed by acetate---CoA ligase (ADP-forming): GFS33_10905.
- Acetate <=> Acetyl adenylate. ATP + Acetate <=> Diphosphate + Acetyl adenylate (R00316, EC 6.2.1.1). Catalysed by acetyl-CoA synthetase: acs (GFS33_05025), GFS33_06900, GFS33_09660, GFS33_09680, GFS33_11095, GFS33_11145, GFS33_11235, GFS33_11280.
- Acetyl adenylate <=> Acetyl-CoA. Acetyl adenylate + CoA <=> AMP + Acetyl-CoA (R00236, EC 6.2.1.1). Catalysed by acetyl-CoA synthetase: acs, GFS33_06900, GFS33_09660, GFS33_09680, GFS33_11095, GFS33_11145, GFS33_11235, GFS33_11280.
- Acetyl-CoA => Acetoacetyl-CoA. 2 Acetyl-CoA <=> CoA + Acetoacetyl-CoA (R00238, EC 2.3.1.9). Catalysed by acetyl-CoA C-acetyltransferase: GFS33_04960, GFS33_06135, GFS33_08810, GFS33_09710, GFS33_11245, GFS33_11250, GFS33_00785.
- Acetyl-CoA => (S)-Malate. (S)-Malate + CoA <=> Acetyl-CoA + H2O + Glyoxylate (R00472, EC 2.3.3.9). Catalysed by malate synthase: GFS33_10440.
- (S)-Malate <=> Pyruvate. (S)-Malate + NAD+ <=> Pyruvate + CO2 + NADH + H+ (R00214, EC 1.1.1.38). Catalysed by malate dehydrogenase (oxaloacetate-decarboxylating): GFS33_04980.
- Acetyl-CoA => alpha-Isopropylmalate. alpha-Isopropylmalate + CoA <=> Acetyl-CoA + 3-Methyl-2-oxobutanoic acid + H2O (R01213, EC 2.3.3.13). Catalysed by 2-isopropylmalate synthase: GFS33_02760, GFS33_08680, lysS (GFS33_12415).
- (R)-Lactate => Pyruvate. (R)-Lactate + 2 Ferricytochrome c <=> Pyruvate + 2 Ferrocytochrome c + 2 H+ (R00197, EC 1.1.2.4). Catalysed by D-lactate dehydrogenase (cytochrome): GFS33_03750.
- Phosphoenolpyruvate => Pyruvate. Nucleoside triphosphate + Pyruvate <=> NDP + Phosphoenolpyruvate (R02320, EC 2.7.1.40). Catalysed by pyruvate kinase: pyk.
- Oxaloacetate <=> Phosphoenolpyruvate. GTP + Oxaloacetate <=> GDP + Phosphoenolpyruvate + CO2 (R00431, EC 4.1.1.32). Catalysed by phosphoenolpyruvate carboxykinase (GTP): GFS33_08025.
- Oxaloacetate <=> Phosphoenolpyruvate. ITP + Oxaloacetate <=> IDP + Phosphoenolpyruvate + CO2 (R00726, EC 4.1.1.32). Catalysed by phosphoenolpyruvate carboxykinase (GTP): GFS33_08025.
- (S)-Malate <=> Fumarate. (S)-Malate <=> Fumarate + H2O (R01082, EC 4.2.1.2). Catalysed by fumarate hydratase, class II: GFS33_11965.
- Ethanol <=> Acetaldehyde. Ethanol + NAD+ <=> Acetaldehyde + NADH + H+ (R00754, EC 1.1.1.1). Catalysed by alcohol dehydrogenase: GFS33_07730; alcohol dehydrogenase, propanol-preferring: GFS33_08020, GFS33_10310, GFS33_10685, GFS33_08215.

Compounds on the reference map, across all species:
Pyruvate; Acetyl-CoA; Acetate; Oxaloacetate; Succinate; Formate; Thiamin diphosphate; Phosphoenolpyruvate; Malonyl-CoA; Acetaldehyde; Fumarate; (S)-Malate; (S)-Lactate; Acetyl phosphate; (R)-Lactate; Acetoacetyl-CoA; (S)-Lactaldehyde; Ethanol; Methylglyoxal; (R)-Lactaldehyde; (R)-2-Hydroxybutane-1,2,4-tricarboxylate; (R)-2-Ethylmalate; alpha-Isopropylmalate; Acetylenedicarboxylate; (R)-S-Lactoylglutathione; 2-Hydroxyethylenedicarboxylate; 2-(alpha-Hydroxyethyl)thiamine diphosphate; Acetyl adenylate; 2-Propylmalate; Enzyme N6-(lipoyl)lysine; Enzyme N6-(dihydrolipoyl)lysine; [Dihydrolipoyllysine-residue acetyltransferase] S-acetyldihydrolipoyllysine

Name of this pathway: Pyruvate metabolism - Sulfolobus sp. E11-6
KEGG pathway sulo00620
Class: Metabolism > Carbohydrate metabolism

Modules complete in this genome:
- CAM (Crassulacean acid metabolism), dark (M00168)
- Pyruvate oxidation, pyruvate => acetyl-CoA (M00307)

Related pathways:
- Glycolysis / Gluconeogenesis; Citrate cycle (TCA cycle); Fatty acid biosynthesis; Alanine, aspartate and glutamate metabolism; Glycine, serine and threonine metabolism; Valine, leucine and isoleucine biosynthesis; Lysine biosynthesis; Glyoxylate and dicarboxylate metabolism; Propanoate metabolism; Butanoate metabolism; Nicotinate and nicotinamide metabolism
